Target: Tmub2
Organism: Rattus norvegicus (translated from human by orthology)
Evidence: text mining, prediction, high-throughput screens or automatic expansion of pathway diagrams; not curated as such by hand
Identifier: Q4FZV7
Protein name: Transmembrane and ubiquitin-like domain-containing protein 2

Text-mined or predicted regulation:
- Transcription factors without a cited paper, each regulates transcription of Tmub2: E2f2 [RegNetwork, TRED, DoRothEA confidence D]; Egr1, Ets1, Tfap2c [PAZAR, DoRothEA confidence D]